Protein glycosylation in Nocardioides humilatus

Class: Protein modification. Proteins placed by automatic annotation (unreviewed entries).

Other members. Genes: F0U44_12510 (A0A5B1LEW1)
